Tricarboxylic acid cycle in Pseudoduganella violacea

Class: Carbohydrate metabolism. Proteins placed by automatic annotation (unreviewed entries).

Sub-pathway: isocitrate from oxaloacetate
Step 1 of 2: citrate synthase (unknown stereospecificity) (EC 2.3.3.16); citrate (Si)-synthase (EC 2.3.3.1). Genes: FHS03_001893 (A0A7W5B9E6)
  oxaloacetate + acetyl-CoA + H2O = citrate + CoA + H(+) [RHEA:16845]
Step 1 of 2: citrate synthase (unknown stereospecificity) (EC 2.3.3.16); citrate (Si)-synthase (EC 2.3.3.1); 2-methylcitrate synthase (EC 2.3.3.5). Genes: FHS03_005491 (A0A7W5FWT8)
  oxaloacetate + acetyl-CoA + H2O = citrate + CoA + H(+) [RHEA:16845]
  propanoyl-CoA + oxaloacetate + H2O = (2S,3S)-2-methylcitrate + CoA + H(+) [RHEA:23780]
Step 2 of 2: aconitate hydratase (EC 4.2.1.3); 2-methylisocitrate dehydratase (EC 4.2.1.99). Genes: FHS03_001903 (A0A7W5B995)
  citrate = D-threo-isocitrate [RHEA:10336]
  (2S,3R)-3-hydroxybutane-1,2,3-tricarboxylate = 2-methyl-cis-aconitate + H2O [RHEA:17941]

Sub-pathway: succinate from succinyl-CoA (ligase route)
Step 1 of 1: succinate--CoA ligase (ADP-forming) (EC 6.2.1.5); succinate--CoA ligase (GDP-forming) (EC 6.2.1.4). Genes: sucC (FHS03_002784, A0A7W5BAS4), sucD (FHS03_002783, A0A7W5BAU3)
  succinate + ATP + CoA = succinyl-CoA + ADP + phosphate [RHEA:17661]
  GTP + succinate + CoA = succinyl-CoA + GDP + phosphate [RHEA:22120]

Sub-pathway: fumarate from succinate (eukaryal route)
Step 1 of 1: succinate dehydrogenase (EC 1.3.5.1). Genes: FHS03_001896 (A0A7W5FTQ8)
  a quinone + succinate = fumarate + a quinol [RHEA:40523]

Sub-pathway: (S)-malate from fumarate
Step 1 of 1: fumarate hydratase (EC 4.2.1.2). Genes: fumC (FHS03_002530, A0A7W5BAM6)
  (S)-malate = fumarate + H2O [RHEA:12460]

Not placed at a step:
Other members. Genes: FHS03_002707 (A0A7W5BC85), FHS03_004487 (A0A7W5BDY2), FHS03_001897 (A0A7W5FTN5)
